Organism: Rattus norvegicus (translated from human by orthology)
Evidence: text mining, prediction, high-throughput screens or automatic expansion of pathway diagrams; not curated as such by hand

Text-mined or predicted regulation:
- E2f4 regulates transcription of [this gene product] [HTRIdb, PAZAR, DoRothEA confidence D; PMID 17531812]
- Transcription factors without a cited paper, each regulates transcription of [this gene product]: A0A8I5ZMQ8, Egr1, Ets1, Foxa1, Foxp1, Mitf, Tfap2c [PAZAR, DoRothEA confidence D]; A6KID6, E2f6, Ep300, Fosl2, Hnf4g, Jund, Rxra, Sp1 [ENCODE-distal]; E2f5 [ReMap, DoRothEA confidence D]; Hnf4a [ENCODE-distal, PAZAR, DoRothEA confidence D]

Target: Sbk1
Identifier: Q9Z335
Protein name: Serine/threonine-protein kinase SBK1